Cell wall organisation > sporopollenin > biosynthesis > long-chain fatty acid hydroxylase
Malus domestica, MapMan bin assignment (PLAZA 5.0)

Identifier: 21.8.1.8
Parent bin: Cell wall organisation > sporopollenin > biosynthesis

Genes assigned to this bin (1):
- MD13G1069300
